Organism: Calamus simplicifolius
Source: MapMan bin assignment (PLAZA 5.0)

I (4):
CALSI_Maker00004638, CALSI_Maker00006203, CALSI_Maker00006952, CALSI_Maker00037651

II (3):
CALSI_Maker00009175, CALSI_Maker00025138, CALSI_Maker00004124

III (3):
CALSI_Maker00049291, CALSI_Maker00039697, CALSI_Maker00012659

MapMan bin: Lipid metabolism > fatty acid biosynthesis > plastidial fatty acid synthase (ptFAS) system > ketoacyl-ACP synthase (ptKAS) activities
Identifier: 5.1.4.2
Parent bin: Lipid metabolism > fatty acid biosynthesis > plastidial fatty acid synthase (ptFAS) system
Child terms with annotated genes: Lipid metabolism > fatty acid biosynthesis > plastidial fatty acid synthase (ptFAS) system > ketoacyl-ACP synthase (ptKAS) activities > ketoacyl-ACP synthase I (4); Lipid metabolism > fatty acid biosynthesis > plastidial fatty acid synthase (ptFAS) system > ketoacyl-ACP synthase (ptKAS) activities > ketoacyl-ACP synthase II (3); Lipid metabolism > fatty acid biosynthesis > plastidial fatty acid synthase (ptFAS) system > ketoacyl-ACP synthase (ptKAS) activities > ketoacyl-ACP synthase III (3)
